Pathway: RNA polymerase - Methanobacterium paludis
KEGG pathway mew03020
Organism: Methanobacterium paludis (Prokaryotes > Archaea > Methanobacteriota > Methanobacterium)
The steps and any description are KEGG's general ones. This genome's genes are matched to them by orthology.
Class: Genetic Information Processing > Transcription

Genes:
* MSWAN_0231: DNA-directed RNA polymerase subunit B [K03044; EC 2.7.7.6]
* MSWAN_0230: RNA polymerase beta subunit [K03045; EC 2.7.7.6]
* MSWAN_0232: DNA-directed RNA polymerase subunit A' [K03041; EC 2.7.7.6]
* MSWAN_0233: DNA-directed RNA polymerase subunit A'' [K03042; EC 2.7.7.6]
* MSWAN_1437: DNA-directed RNA polymerase subunit D [K03047; EC 2.7.7.6]
* MSWAN_2282: DNA-directed RNA polymerase subunit L [K03056; EC 2.7.7.6]
* MSWAN_1760: DNA-directed RNA polymerase [K03049; EC 2.7.7.6]
* MSWAN_2289: RNA polymerase Rpb4 [K03051; EC 2.7.7.6]
* MSWAN_0229: DNA-directed RNA polymerase subunit H [K03053; EC 2.7.7.6]
* MSWAN_1432: RNA polymerase Rpb6 [K03055; EC 2.7.7.6]
* MSWAN_1433: RNA polymerase, N/8 Kd subunit [K03058; EC 2.7.7.6]
* MSWAN_0464: RNA polymerase Rbp10 [K03059; EC 2.7.7.6]
